# Multi-process regulation > UPR (Unfolded Protein Response) signalling

Organism: Lonicera japonica
Source: MapMan bin assignment (PLAZA 5.0)

Multi-process regulation > UPR (Unfolded Protein Response) signalling > IRE1-bZIP60 pathway (14):
Lj1P1193T29, Lj1P831T46, Lj2A298T36, Lj2C501T12, Lj2P305T38, Lj2P306T19, Lj4A810T53, Lj4P179T19, Lj5A325T75, Lj8P200T50, Lju926C1G0, Lju926C1T2, Lju926C1T3, Lju926C2T3

Multi-process regulation > UPR (Unfolded Protein Response) signalling > S1P/S2P-bZIP17/28 pathway (5):
Lj1A1084T71, Lj2A340G21, Lj2A408G49, Lj7A652G69, Lj8A42G21

Identifier: 27.11
Parent bin: Multi-process regulation
Child terms with annotated genes: Multi-process regulation > UPR (Unfolded Protein Response) signalling > IRE1-bZIP60 pathway (14); Multi-process regulation > UPR (Unfolded Protein Response) signalling > S1P/S2P-bZIP17/28 pathway (5)
